Cell cycle organisation > mitosis and meiosis > meiotic recombination > meiotic double strand break processing > MRE11-RAD50-NBS1 (MRN) complex > component NBS1
Magnolia biondii, MapMan bin assignment (PLAZA 5.0)

Identifier: 13.3.5.3.1.3
Parent bin: Cell cycle organisation > mitosis and meiosis > meiotic recombination > meiotic double strand break processing > MRE11-RAD50-NBS1 (MRN) complex

Genes assigned to this bin (1):
- MBI03_g13822_MAGBIO
